One subsystem of EMBL GEMs Lutibacter agarilyticus DSM 29150, a genome-scale metabolic model of Lutibacter agarilyticus DSM 29150: 6 reactions and 2 genes.
The model file names no subsystems; reactions are grouped by the subsystem or pathway that their identifiers have in BiGG, VMH, KEGG or MetaCyc, so a group may be only a fragment of its pathway.

- 149 H2O + Galactomannan (n=600 repeat units mannose, alpha-1,4 man) → 150 Galactomannan(n=4 repeat units mannose, alpha-1,4 man) in the extracellular space. Hydrolysis of galactomannan (extracellular), encoded by WP_089381270.1.
- 99 H2O + Galactomannan (n=600 repeat units mannose, alpha-1,4 man) → 100 Galactomannan(n=6 repeat units mannose, alpha-1,4 man) in the extracellular space. Hydrolysis of galactomannan (extracellular), encoded by WP_089381270.1.
- 124 H2O + Galactomannan (n=600 repeat units mannose, alpha-1,4 man) → 75 Galactomannan(n=4 repeat units mannose, alpha-1,4 man) + 50 Galactomannan(n=6 repeat units mannose, alpha-1,4 man) in the extracellular space. Hydrolysis of galactomannan (extracellular), encoded by WP_089381270.1.
- H2O + Mannotetraose → D-Mannose + Mannotriose (beta-1,4) in the cytosol. Mannase, encoded by WP_089381273.1.
- H2O + Mannotriose (beta-1,4) → D-Mannose + Mannobiose (beta-1,4) in the cytosol. Mannase, encoded by WP_089381273.1.
- H2O + Mannobiose (beta-1,4) → 2 D-Mannose in the cytosol. Mannase, encoded by WP_089381273.1.

Genes: WP_089381270.1, WP_089381273.1

Subsystem: Mannan Metabolism